Photosynthesis > calvin cycle > ribulose-1,5-bisphosphat carboxylase/oxygenase (RuBisCo) activity > RuBisCo regulation > carboxy-D-arabinitol-1-phosphatase (CA1PP)
Selaginella moellendorffii, MapMan bin assignment (PLAZA 5.0)

Identifier: 1.2.1.3.4
Parent bin: Photosynthesis > calvin cycle > ribulose-1,5-bisphosphat carboxylase/oxygenase (RuBisCo) activity > RuBisCo regulation

Genes assigned to this bin (1):
- SMO367G1083
